Glycine, serine and threonine metabolism - Mycobacteroides saopaulense
KEGG pathway msao00260
Organism: Mycobacteroides saopaulense (Prokaryotes > Bacteria > Actinomycetota > Mycobacteroides)
Projected from a reference pathway through KEGG orthologs, so not all of it need apply to this organism.
Class: Metabolism > Amino acid metabolism

[Threonine biosynthesis, aspartate => homoserine => threonine (module M00018, complete in this genome)]
1) L-Aspartate => 4-Phospho-L-aspartate. ATP + L-Aspartate <=> ADP + 4-Phospho-L-aspartate (R00480, EC 2.7.2.4). Catalysed by aspartate kinase: MYCSP_01485.
2) 4-Phospho-L-aspartate => L-Aspartate 4-semialdehyde. L-Aspartate 4-semialdehyde + Orthophosphate + NADP+ <=> 4-Phospho-L-aspartate + NADPH + H+ (R02291, EC 1.2.1.11). Catalysed by aspartate-semialdehyde dehydrogenase: MYCSP_01490.
3) L-Aspartate 4-semialdehyde <=> L-Homoserine. L-Homoserine + NAD+ <=> L-Aspartate 4-semialdehyde + NADH + H+ (R01773, EC 1.1.1.3). Catalysed by homoserine dehydrogenase: MYCSP_06330. Alternatively: L-Homoserine + NADP+ <=> L-Aspartate 4-semialdehyde + NADPH + H+ (R01775, EC 1.1.1.3). Catalysed by homoserine dehydrogenase: MYCSP_06330.
4) L-Homoserine => O-Phospho-L-homoserine. ATP + L-Homoserine <=> ADP + O-Phospho-L-homoserine (R01771, EC 2.7.1.39). Catalysed by homoserine kinase: MYCSP_06340.
5) O-Phospho-L-homoserine => L-Threonine. O-Phospho-L-homoserine + H2O <=> L-Threonine + Orthophosphate (R01466, EC 4.2.3.1). Catalysed by threonine synthase: MYCSP_06335.

[Ectoine biosynthesis, aspartate => ectoine (module M00033, complete in this genome)]
1) L-Aspartate => 4-Phospho-L-aspartate. Reaction R00480 (MYCSP_01485), as in step 1 of module M00018.
2) 4-Phospho-L-aspartate => L-Aspartate 4-semialdehyde. Reaction R02291 (MYCSP_01490), as in step 2 of module M00018.
3) L-Aspartate 4-semialdehyde => L-2,4-Diaminobutanoate. L-Glutamate + L-Aspartate 4-semialdehyde <=> 2-Oxoglutarate + L-2,4-Diaminobutanoate (R06977, EC 2.6.1.76). Catalysed by diaminobutyrate-2-oxoglutarate transaminase: MYCSP_09720, MYCSP_07660.
4) L-2,4-Diaminobutanoate => N(gamma)-Acetyldiaminobutyrate. L-2,4-Diaminobutanoate + Acetyl-CoA <=> N(gamma)-Acetyldiaminobutyrate + CoA (R06978, EC 2.3.1.178). Catalysed by L-2,4-diaminobutyric acid acetyltransferase: MYCSP_09725.
5) N(gamma)-Acetyldiaminobutyrate => Ectoine. N(gamma)-Acetyldiaminobutyrate <=> H2O + Ectoine (R06979, EC 4.2.1.108). Catalysed by L-ectoine synthase: ectC (MYCSP_09715).

[Serine biosynthesis, glycerate-3P => serine (module M00020, complete in this genome)]
1) 3-Phospho-D-glycerate <=> 3-Phosphonooxypyruvate. 3-Phospho-D-glycerate + NAD+ <=> 3-Phosphonooxypyruvate + NADH + H+ (R01513, EC 1.1.1.95). Catalysed by D-3-phosphoglycerate dehydrogenase / 2-oxoglutarate reductase: MYCSP_15070.
2) 3-Phosphonooxypyruvate <=> O-Phospho-L-serine. O-Phospho-L-serine + 2-Oxoglutarate <=> 3-Phosphonooxypyruvate + L-Glutamate (R04173, EC 2.6.1.52). Catalysed by phosphoserine aminotransferase: MYCSP_03770.
3) O-Phospho-L-serine => L-Serine. O-Phospho-L-serine + H2O <=> L-Serine + Orthophosphate (R00582, EC 3.1.3.3). Catalysed by phosphoserine phosphatase: MYCSP_15525.

[Glycine cleavage system (module M00621, complete in this genome)]
1) Glycine + Lipoylprotein <=> [Protein]-S8-aminomethyldihydrolipoyllysine + CO2 (R03425, EC 1.4.4.2). Catalysed by glycine cleavage system P protein (glycine dehydrogenase): MYCSP_10945.
2) [Protein]-S8-aminomethyldihydrolipoyllysine + Tetrahydrofolate <=> Dihydrolipoylprotein + 5,10-Methylenetetrahydrofolate + Ammonia (R04125, EC 2.1.2.10). Catalysed by glycine cleavage system T protein (aminomethyltransferase): MYCSP_08505.
3) Dihydrolipoylprotein => Lipoylprotein. Dihydrolipoylprotein + NAD+ <=> Lipoylprotein + NADH + H+ (R03815, EC 1.8.1.4). Catalysed by dihydrolipoyl dehydrogenase: MYCSP_19305.
4) From the substrate of step 2: Glycine + Tetrahydrofolate => Ammonia + 5,10-Methylenetetrahydrofolate. Glycine + Tetrahydrofolate + NAD+ <=> 5,10-Methylenetetrahydrofolate + Ammonia + CO2 + NADH + H+ (R01221, EC 1.4.1.27). Catalysed by glycine cleavage system P protein (glycine dehydrogenase): MYCSP_10945; dihydrolipoyl dehydrogenase: MYCSP_19305; glycine cleavage system T protein (aminomethyltransferase): MYCSP_08505; glycine cleavage system H protein: MYCSP_10970.

[Cysteine biosynthesis, homocysteine + serine => cysteine (module M00338, complete in this genome)]
1) L-Serine + L-Homocysteine => L-Cystathionine. L-Serine + L-Homocysteine <=> L-Cystathionine + H2O (R01290, EC 4.2.1.22). Catalysed by cystathionine beta-synthase: MYCSP_05270.
2) L-Cystathionine <=> L-Cysteine. L-Cystathionine + H2O <=> L-Cysteine + Ammonia + 2-Oxobutanoate (R01001, EC 4.4.1.1). Catalysed by cystathionine gamma-lyase: MYCSP_14975.

[Further reactions]
Glycine <=> L-Serine. 5,10-Methylenetetrahydrofolate + Glycine + H2O <=> Tetrahydrofolate + L-Serine (R00945, EC 2.1.2.1). Catalysed by glycine hydroxymethyltransferase: MYCSP_05445.
L-Serine => Pyruvate. L-Serine <=> Pyruvate + Ammonia (R00220, EC 4.3.1.19). Catalysed by threonine dehydratase: MYCSP_05290, MYCSP_11960.
Betaine aldehyde => Betaine. Betaine aldehyde + NAD+ + H2O <=> Betaine + NADH + 2 H+ (R02565, EC 1.2.1.8). Catalysed by betaine-aldehyde dehydrogenase: MYCSP_15175, MYCSP_19680.
Betaine aldehyde => Betaine. Betaine aldehyde + NADP+ + H2O <=> Betaine + NADPH + 2 H+ (R02566, EC 1.2.1.8). Catalysed by betaine-aldehyde dehydrogenase: MYCSP_15175, MYCSP_19680.
L-2,4-Diaminobutanoate => 1,3-Diaminopropane. L-2,4-Diaminobutanoate <=> 1,3-Diaminopropane + CO2 (R07650, EC 4.1.1.86). Catalysed by L-2,4-diaminobutyrate decarboxylase: MYCSP_07665.
Ectoine => 5-Hydroxyectoine. Ectoine + 2-Oxoglutarate + Oxygen <=> 5-Hydroxyectoine + Succinate + CO2 (R08050, EC 1.14.11.55). Catalysed by ectoine hydroxylase: MYCSP_09710.
Aminoacetone => Methylglyoxal. Aminoacetone + H2O + Oxygen <=> Methylglyoxal + Ammonia + Hydrogen peroxide (R02529, EC 1.4.3.21). Catalysed by primary-amine oxidase: MYCSP_19685.
L-Threonine => 2-Oxobutanoate. L-Threonine <=> 2-Oxobutanoate + Ammonia (R00996, EC 4.3.1.19). Catalysed by threonine dehydratase: MYCSP_05290, MYCSP_11960.
L-Serine => L-Cysteine. L-Serine + Hydrogen sulfide <=> L-Cysteine + H2O (R00891, EC 4.2.1.22). Catalysed by cystathionine beta-synthase: MYCSP_05270.
L-Serine => Phosphatidylserine. CDP-diacylglycerol + L-Serine <=> CMP + Phosphatidylserine (R01800, EC 2.7.8.8). Catalysed by CDP-diacylglycerol---serine O-phosphatidyltransferase: MYCSP_02750.
L-Serine => L-Tryptophan. L-Serine + Indoleglycerol phosphate <=> L-Tryptophan + D-Glyceraldehyde 3-phosphate + H2O (R02722, EC 4.2.1.20). Catalysed by tryptophan synthase alpha chain: MYCSP_11745; tryptophan synthase beta chain: MYCSP_11750.
D-Glycerate => 2-Phospho-D-glycerate. D-Glycerate + ATP <=> 2-Phospho-D-glycerate + ADP (R08572, EC 2.7.1.165). Catalysed by glycerate 2-kinase: MYCSP_08540.
2-Phospho-D-glycerate <=> 3-Phospho-D-glycerate (R01518, EC 5.4.2.11). Catalysed by 2,3-bisphosphoglycerate-dependent phosphoglycerate mutase: gpmA (MYCSP_18810).

[Modules complete in this genome]
Serine biosynthesis, glycerate-3P => serine (M00020)
Ectoine biosynthesis, aspartate => ectoine (M00033)
Cysteine biosynthesis, homocysteine + serine => cysteine (M00338)
Threonine biosynthesis, aspartate => homoserine => threonine (M00018)
Glycine cleavage system (M00621)
